EMBL GEMs Thermodesulfatator atlanticus DSM 21156, a genome-scale metabolic model of Thermodesulfatator atlanticus DSM 21156: subsystems with one or two reactions
The model file names no subsystems; reactions are grouped by the subsystem or pathway that their identifiers have in BiGG, VMH, KEGG or MetaCyc, so a group may be only a fragment of its pathway.

Tyrosine metabolism
- 5-Carboxymethyl-2-hydroxymuconate → 5-Carboxy-2-oxohept-3-enedioate in the cytosol. 5 carboxymethyl 2 hydroxymuconate delta isomerase (EC 5.3.3.10), no gene assigned.
- 2-Hydroxyhepta-2-4-dienedioate ⇌ 2-Oxohept-3-ene-1,7-dioate in the cytosol. 2-hydroxyhepta-2,4-diene-1,7-dioate isomerase, encoded by WP_022854439.1.

Aminosugars metabolism
- N-Acetyl-D-glucosamine 6-phosphate ⇌ N-Acetyl-D-glucosamine 1-phosphate in the cytosol. Phosphoacetylglucosamine mutase (EC 5.4.2.3), no gene assigned.

Fatty Acid Degradation
- Crotonoyl-CoA + H+ + NADH → Butanoyl-CoA + NAD+ in the cytosol. Acyl-CoA dehydrogenase (butanoyl-CoA) (EC 1.3.99.2), encoded by WP_022853800.1.
- H+ + Trans-Hex-2-enoyl-CoA + NADH → Hexanoyl-CoA (n-C6:0CoA) + NAD+ in the cytosol. Acyl-CoA dehydrogenase (hexanoyl-CoA) (EC 1.3.1.44), encoded by WP_022853800.1.

Nucleotides
- DAMP + DATP ⇌ 2 DADP in the cytosol. Adenylate kinase (d form), encoded by WP_022854357.1.
- ATP + H+ + Sulfate → Adenosine 5'-phosphosulfate + Diphosphate in the cytosol. Sulfate adenylyltransferase (EC 2.7.7.4), encoded by WP_022853842.1.

IMP Biosynthesis
- 5-amino-1-(5-phospho-D-ribosyl)imidazole + CO2 ⇌ 5-amino-1-(5-phospho-D-ribosyl)imidazole-4-carboxylate + H+ in the cytosol. Phosphoribosylaminoimidazole carboxylase (EC 4.1.1.21), encoded by WP_028845787.1 and WP_084677651.1.

Redox Metabolism
- Hydrogen peroxide + Methanol → Formaldehyde + 2 H2O in the cytosol. Peroxidase (multiple substrates) (EC 1.11.1.7), encoded by WP_022854449.1.
- Formaldehyde + H2O + NAD+ → Formate + 2 H+ + NADH in the cytosol. Aldehyde dehydrogenase  formaldehyde  NAD (EC 1.2.1.46), no gene assigned.

Tryptophan metabolism
- H2O + NAD+ + Indole 3 acetaldehyde → 2 H+ + NADH + Indole 3 acetate in the cytosol. Aldehyde dehydrogenase (indole-3-acetaldehyde, NAD) (EC 1.2.1.3), no gene assigned.
- 2-Oxoglutarate + L-Tryptophan ⇌ L-Glutamate + Indolepyruvate in the cytosol. Tryptophan transaminase (EC 2.6.1.27), encoded by WP_022852567.1.

Starch and sucrose metabolism
- H2O + Cellobiose → 2 D-Glucose in the cytosol. Beta-glucosidase (EC 3.2.1.74), no gene assigned.

Aromatic Compound degradation
- NAD+ + Benzyl alcohol ⇌ H+ + NADH + Benzaldehyde in the cytosol. Benzyl alcohol dehydrogenase (EC 1.1.1.90), no gene assigned.
- H2O + NAD+ + Benzaldehyde → 2 H+ + NADH + Benzoate in the cytosol. Benzaldehyde dehydrogenase (EC 1.2.1.29), no gene assigned.

Cellulose Metabolism
- 2 H2O + Cellulose (n=6 repeating units) → 3 Cellobiose in the cytosol. Celluase, no gene assigned.

Putative Transporters
- Cyanate [extracellular space] + H+ [extracellular space] → Cyanate [cytosol] + H+ [cytosol]. Cyanate transport via proton symport, no gene assigned.
- 4-Aminobutanoate [cytosol] + L-Glutamate [extracellular space] ⇌ L-Glutamate [cytosol] + 4-Aminobutanoate [extracellular space]. 4-aminobutyrate/glutamate antiport, no gene assigned.

Glycerolipid metabolism
- ATP + Dihydroxyacetone → ADP + Dihydroxyacetone phosphate + H+ in the cytosol. Dihydroxyacetone kinase (EC 2.7.1.29), no gene assigned.

Folate biosynthesis
- Dihydroneopterin → Glycolaldehyde + 2 Amino 4 hydroxy 6 hydroxymethyl 7 8 dihydropteridine in the cytosol. Dihydroneopterin aldolase, no gene assigned.

Methane metabolism
- Formate + NAD+ → CO2 + NADH in the cytosol. Formate dehydrogenase (EC 1.2.1.2), encoded by WP_022854068.1 and WP_084677675.1.

Wood Ljungadhl Pathway
- CO2 + H+ + Ferredoxin (reduced form 4:2) → Formate + Ferredoxin (oxidized form 4:2) in the cytosol. Formate Dehydrogenase(Ferredoxin dependent), encoded by WP_084677675.1 or WP_084677700.1.
- H+ + 5,10-Methylenetetrahydrofolate + 2 NADH + Ferredoxin (oxidized form 4:2) ⇌ 5-Methyltetrahydrofolate + 2 NAD+ + Ferredoxin (reduced form 4:2) in the cytosol. 5,10-methylenetetrahydrofolate reductase (Ferredoxin) Electron bifurcating, encoded by WP_022854030.1 and WP_084677702.1.

Galactose metabolism
- Alpha-D-Galactose 1-phosphate + H+ + UTP ⇌ Diphosphate + UDPgalactose in the cytosol. Galactose 1 phosphate uridylyltransferase (EC 2.7.7.64), encoded by WP_022852559.1.

Glutamate metabolism
- ATP + L-Glutamate + Ammonium → ADP + L-Glutamine + H+ + Phosphate in the cytosol. Glutamine synthetase (EC 6.3.1.2), encoded by WP_022853331.1.

Glyoxylate and dicarboxylate metabolism
- Glyoxylate + H2O + NAD+ → 2 H+ + NADH + Oxalate in the cytosol. Glyoxylate oxidase, no gene assigned.

Methylglyoxal Metabolism
- H2O + (R)-S-Lactoylglutathione → Reduced glutathione + H+ + D-Lactate in the cytosol. Hydroxyacylglutathione hydrolase (EC 3.1.2.6), encoded by WP_022853649.1 or WP_022854339.1.
- Dihydroxyacetone phosphate → Methylglyoxal + Phosphate in the cytosol. Methylglyoxal synthase (EC 4.2.3.3), spontaneous (no gene).

Calvin cycle/Pentose phosphate pathway
- (R)-S-Lactoylglutathione ⇌ Reduced glutathione + Methylglyoxal in the cytosol. Glyoxalase I; Ni-dependent (EC 4.4.1.5), no gene assigned.

Glutathione metabolism
- Reduced glutathione + H2O → Cys-Gly + L-Glutamate in the cytosol. Glutathione hydralase (periplasmic) (EC 3.4.19, 3.4.19.13), encoded by WP_022852549.1.

Nitrite metabolism
- 2 H+ + NADH + Hydroxylamine → H2O + NAD+ + Ammonium in the cytosol. Hydroxylamine reductase (EC 1.7.99.1), encoded by WP_022852660.1.

Butanoate metabolism
- CO2 + H2O ⇌ H+ + Bicarbonate in the cytosol. HCO3 equilibration reaction (EC 4.2.1.1), encoded by WP_022852627.1 (can also be spontaneous).

Anaplerotic Pathway
- Menaquinol 8 + 2 Pyruvate + Dihydrolipoyl carrier protein LarG ⇌ 2 D-Lactate + Menaquinone 8 + Lipoyl carrier protein LarG in the cytosol. Lactate dehydrogenase, encoded by WP_022852443.1 and WP_022854289.1 and WP_084677607.1.

Glycine, serine and threonine metabolism
- NAD+ + Dihydrolipoyl carrier protein LarG → H+ + NADH + Lipoyl carrier protein LarG in the cytosol. Dihydrolipoamide dehydrogenase, no gene assigned.

Fructose and mannose metabolism
- GTP + H+ + D-Mannose 1-phosphate → GDP-D-mannose + Diphosphate in the cytosol. Mannose 1 phosphate guanylyltransferase (EC 2.7.7.13), encoded by WP_084677669.1.

Carbohydrates and related molecules
- 2-Methylcitrate ⇌ Methylisocitrate in the cytosol. Methyl cis aconitase, no gene assigned.

Photosynthesis
- H+ + NADPH + 0.5 O2 → H2O + NADP+ in the cytosol. Mehler reaction (EC 1.6.3.2), encoded by WP_022852303.1.

Inositol phosphate metabolism
- D-Glucose 6-phosphate → 1D-myo-Inositol 1-phosphate in the cytosol. Myo Inositol 1 phosphate synthase (EC 5.5.1.4), encoded by WP_022853973.1.

Nicotinate and nicotinamide metabolism
- H+ + Nicotinate + 5-Phospho-alpha-D-ribose 1-diphosphate → Nicotinate D-ribonucleotide + Diphosphate in the cytosol. NAPRTase (EC 2.4.2.11), encoded by WP_022853179.1.

Biomass and maintenance functions
- ATP + H2O → ADP + H+ + Phosphate in the cytosol. Nucleoside-triphosphatase (ATP) (EC 3.6.4.9), encoded by WP_022852883.1 or WP_022853551.1.
- ATP + H2O → ADP + H+ + Phosphate in the cytosol. ATP maintenance requirement (EC 3.6.1.15, 3.6.1.3, 3.6.1.5), spontaneous (no gene).

Nitrate Reduction Pathway
- 5 H+ + Nitrite + 2 Ferredoxin (reduced form 4:2) → H2O + 2 Ferredoxin (oxidized form 4:2) + Hydroxylamine in the cytosol. Nitrite Reductase (hydroxylamine forming), no gene assigned.

Photorespiration/Glyoxylate Degredation
- H+ + Oxalate → CO2 + Formate in the cytosol. Oxalate decarboxylase (EC 4.1.1.2), encoded by WP_022853193.1.

TCA cycle
- ATP + Bicarbonate + Pyruvate → ADP + H+ + Oxaloacetate + Phosphate in the cytosol. Pyruvate carboxylase (EC 6.4.1.1), encoded by WP_022853214.1 or WP_022853961.1.

Central Metabolism
- ATP + Phosphate + Pyruvate → AMP + H+ + Phosphoenolpyruvate + Diphosphate in the cytosol. Pyruvate,phosphate dikinase. (EC 2.7.9.1), encoded by WP_022852754.1.

Respiration
- ATP + Diphosphate → ADP + Inorganic triphosphate in the cytosol. Polyphosphate kinase, no gene assigned.

Pentose and glucuronate interconversions
- H+ [extracellular space] + Ribitol [extracellular space] → H+ [cytosol] + Ribitol [cytosol]. Ribitol transport in via proton symporter, no gene assigned.
- NAD+ + Ribitol ⇌ H+ + NADH + D-Ribulose in the cytosol. Ribitol dehydrogenase (EC 1.1.1.56), no gene assigned.

Alanine, aspartate and glutamate metabolism
- Pyruvate + L-Serine ⇌ L-Alanine + Hydroxypyruvate in the cytosol. Serine-pyruvate aminotransferase (EC 2.6.1.51), encoded by WP_022853813.1.

Oxidoreduction of electron transfer metabolites
- H+ + NADPH + Succinyl-CoA ⇌ CoA + NADP+ + Succinic semialdehyde in the cytosol. Succinyl-coA reductase (NADPH) (EC 1.2.1.76), no gene assigned.

Glycine, serine, alanine, and threonine metabolism
- L-Threonine → Acetaldehyde + Glycine in the cytosol. Threonine aldolase (EC 4.1.2.5), encoded by WP_022853793.1.

Thiamine metabolism
- H2O + Thiamin → 4-Amino-5-hydroxymethyl-2-methylpyrimidine + 4-Methyl-5-(2-hydroxyethyl)-thiazole + H+ in the cytosol. Thiaminase (EC 3.5.99.2), no gene assigned.

UREA CYCLE
- 2 H+ + H2O + Urea → CO2 + 2 Ammonium in the cytosol. Urease (EC 3.5.1.5), no gene assigned.

Pyrimidine metabolism
- ITP + Uridine → H+ + IDP + UMP in the cytosol. Uridine kinase (ITP:Uridine) (EC 2.7.1.48), no gene assigned.

Aromatic Compounds Degradation, Toluene Pathway
- H+ + NADH + O2 + Toluene → H2O + NAD+ + Benzyl alcohol in the cytosol. Toluene monooxygenase  pWW0 (EC 1.14.13, 1.14.13.), no gene assigned.